Organism: candidate division MSBL1 archaeon SCGC-AAA385D11. Proteins placed by automatic annotation (unreviewed entries).

Sub-pathway: N(2)-acetyl-L-ornithine from L-glutamate
Step 1 of 4: amino-acid N-acetyltransferase (EC 2.3.1.1); glutamate N-acetyltransferase (EC 2.3.1.35). Genes: argJ (AKJ58_00820, A0A133VNW5)
  L-glutamate + acetyl-CoA = N-acetyl-L-glutamate + CoA + H(+) [RHEA:24292]
  N(2)-acetyl-L-ornithine + L-glutamate = N-acetyl-L-glutamate + L-ornithine [RHEA:15349]
Step 2 of 4: acetylglutamate kinase (EC 2.7.2.8). Genes: argB (AKJ58_00815, A0A133VNX0)
  N-acetyl-L-glutamate + ATP = N-acetyl-L-glutamyl 5-phosphate + ADP [RHEA:14629]
Step 3 of 4: N-acetyl-gamma-glutamyl-phosphate reductase (EC 1.2.1.38). Genes: argC (AKJ58_00825, A0A133VNW9)
  N-acetyl-L-glutamate 5-semialdehyde + phosphate + NADP(+) = N-acetyl-L-glutamyl 5-phosphate + NADPH + H(+) [RHEA:21588]
Step 4 of 4: acetylornithine transaminase (EC 2.6.1.11). Genes: argD (AKJ58_00810, A0A133VNZ0)
  N(2)-acetyl-L-ornithine + 2-oxoglutarate = N-acetyl-L-glutamate 5-semialdehyde + L-glutamate [RHEA:18049]

Sub-pathway: carbamoyl phosphate from bicarbonate
Step 1 of 1: carbamoyl-phosphate synthase (ammonia) (EC 6.3.4.16). Genes: AKJ58_01460 (A0A133VN92)
  hydrogencarbonate + NH4(+) + 2 ATP = carbamoyl phosphate + 2 ADP + phosphate + 2 H(+) [RHEA:18029]
Step 1 of 1: carbamoyl-phosphate synthase (glutamine-hydrolyzing) (EC 6.3.5.5). Genes: carA (AKJ58_01715, A0A133VN12)
  hydrogencarbonate + L-glutamine + 2 ATP + H2O = carbamoyl phosphate + L-glutamate + 2 ADP + phosphate + 2 H(+) [RHEA:18633]
  L-glutamine + H2O = L-glutamate + NH4(+) [RHEA:15889]

Sub-pathway: L-arginine from L-ornithine and carbamoyl phosphate
Step 3 of 3: argininosuccinate lyase (EC 4.3.2.1). Genes: argH (AKJ58_00830, A0A133VNY6)
  2-(N(omega)-L-arginino)succinate = fumarate + L-arginine [RHEA:24020]

Not placed at a step:
Other members. Genes: AKJ58_00835 (A0A133VP22)

Pathway: L-arginine biosynthesis (amino-acid biosynthesis) in candidate division MSBL1 archaeon SCGC-AAA385D11.
